Organism: Orrella marina. Proteins placed by automatic annotation (unreviewed entries).

Sub-pathway: N(2)-acetyl-L-ornithine from L-glutamate
Step 1 of 4: amino-acid N-acetyltransferase (EC 2.3.1.1). Genes: argA (DBV39_01630, A0A2R4XFN2)
  L-glutamate + acetyl-CoA = N-acetyl-L-glutamate + CoA + H(+) [RHEA:24292]
Step 1 of 4: amino-acid N-acetyltransferase (EC 2.3.1.1); glutamate N-acetyltransferase (EC 2.3.1.35). Genes: argJ (DBV39_16975, A0A2R4XMV8)
  L-glutamate + acetyl-CoA = N-acetyl-L-glutamate + CoA + H(+) [RHEA:24292]
  N(2)-acetyl-L-ornithine + L-glutamate = N-acetyl-L-glutamate + L-ornithine [RHEA:15349]
Step 2 of 4: acetylglutamate kinase (EC 2.7.2.8). Genes: argB (DBV39_16080, A0A2R4XMI3)
  N-acetyl-L-glutamate + ATP = N-acetyl-L-glutamyl 5-phosphate + ADP [RHEA:14629]
Step 3 of 4: N-acetyl-gamma-glutamyl-phosphate reductase (EC 1.2.1.38). Genes: argC (DBV39_17160, A0A2R4XQ12)
  N-acetyl-L-glutamate 5-semialdehyde + phosphate + NADP(+) = N-acetyl-L-glutamyl 5-phosphate + NADPH + H(+) [RHEA:21588]
Step 4 of 4: acetylornithine transaminase (EC 2.6.1.11). Genes: argD (DBV39_06225, A0A2R4XPR7)
  N(2)-acetyl-L-ornithine + 2-oxoglutarate = N-acetyl-L-glutamate 5-semialdehyde + L-glutamate [RHEA:18049]

Sub-pathway: carbamoyl phosphate from bicarbonate
Step 1 of 1: carbamoyl-phosphate synthase (glutamine-hydrolyzing) (EC 6.3.5.5). Genes: carA (DBV39_17915, A0A2R4XNB4)
  hydrogencarbonate + L-glutamine + 2 ATP + H2O = carbamoyl phosphate + L-glutamate + 2 ADP + phosphate + 2 H(+) [RHEA:18633]
  L-glutamine + H2O = L-glutamate + NH4(+) [RHEA:15889]
Step 1 of 1: carbamoyl-phosphate synthase (glutamine-hydrolyzing) (EC 6.3.5.5); carbamoyl-phosphate synthase (ammonia) (EC 6.3.4.16). Genes: carB (DBV39_17920, A0A2R4XNC0)
  hydrogencarbonate + L-glutamine + 2 ATP + H2O = carbamoyl phosphate + L-glutamate + 2 ADP + phosphate + 2 H(+) [RHEA:18633]
  hydrogencarbonate + NH4(+) + 2 ATP = carbamoyl phosphate + 2 ADP + phosphate + 2 H(+) [RHEA:18029]

Sub-pathway: L-arginine from L-ornithine and carbamoyl phosphate
Step 1 of 3: ornithine carbamoyltransferase (EC 2.1.3.3). Genes: argF (DBV39_06230, A0A2R4XI32)
  carbamoyl phosphate + L-ornithine = L-citrulline + phosphate + H(+) [RHEA:19513]
Step 2 of 3: argininosuccinate synthase (EC 6.3.4.5). Genes: argG (DBV39_06235, A0A2R4XHU7)
  L-citrulline + L-aspartate + ATP = 2-(N(omega)-L-arginino)succinate + AMP + diphosphate + H(+) [RHEA:10932]
Step 3 of 3: argininosuccinate lyase (EC 4.3.2.1). Genes: argH (DBV39_05785, A0A2R4XHS1)
  2-(N(omega)-L-arginino)succinate = fumarate + L-arginine [RHEA:24020]

Pathway: L-arginine biosynthesis (amino-acid biosynthesis) in Orrella marina.
